Amino acid metabolism > degradation > cysteine > mercaptopyruvate sulfurtransferase
Fragaria vesca, MapMan bin assignment (PLAZA 5.0)

Identifier: 4.2.6.1
Parent bin: Amino acid metabolism > degradation > cysteine

Genes assigned to this bin (1):
- FvH4_3g14990
